Creatine biosynthesis in Rostratula benghalensis

Class: Amine and polyamine biosynthesis. Proteins placed by automatic annotation (unreviewed entries).

Sub-pathway: creatine from L-arginine and glycine
Step 1 of 2: glycine amidinotransferase (EC 2.1.4.1). Genes: Gatm (ROSBEN_R13675, A0A7L0DAX9)
  L-arginine + glycine = guanidinoacetate + L-ornithine [RHEA:13201]
